EMBL GEMs Virgibacillus proomii V P: Cysteine Metabolism
Organism: Virgibacillus proomii V P
12 reactions and 12 genes.
The model file names no subsystems; reactions are grouped by the subsystem or pathway that their identifiers have in BiGG, VMH, KEGG or MetaCyc, so a group may be only a fragment of its pathway.

- Cys-Gly + H2O -> L-Cysteine + Glycine in the cytosol. Alanyl aminopeptidase (cys-gly) (EC 3.4.13.18), encoded by WP_077321069.1.
- O-Acetyl-L-serine + Reduced thioredoxin + Thiosulfate <-> Acetate + L-Cysteine + H+ + Sulfite + Oxidized thioredoxin in the cytosol. Cysteine synthase  Thiosulfate (EC 2.5.1.47, 2.5.1.49, 4.2.99.8), encoded by WP_077317477.1.
- L-Cysteine -> L-Alanine + Sulfur in the cytosol. Cysteine desulfurase, encoded by WP_077321069.1.
- 2-Oxoglutarate + L-Cysteine <-> L-Glutamate + Mercaptopyruvate in the cytosol. Cysteine transaminase (EC 2.6.1.3), encoded by WP_077318036.1.
- ATP + GTP + H2O + Sulfate -> Adenosine 5'-phosphosulfate + GDP + Phosphate + Diphosphate in the cytosol. Sulfate adenyltransferase (EC 2.7.7.4), encoded by WP_077318978.1.
- Adenosine 5'-phosphosulfate + ATP -> ADP + H+ + 3'-Phosphoadenylyl sulfate in the cytosol. Adenylyl-sulfate kinase (EC 2.7.1.25), encoded by WP_077319490.1.
- 3'-Phosphoadenylyl sulfate + Reduced thioredoxin -> 2 H+ + Adenosine 3',5'-bisphosphate + Sulfite + Oxidized thioredoxin in the cytosol. Phosphoadenylyl-sulfate reductase (thioredoxin) (EC 1.8.4.8), encoded by WP_077321297.1.
- H2O + Adenosine 3',5'-bisphosphate -> AMP + Phosphate in the cytosol. 3',5'-bisphosphate nucleotidase (EC 3.1.3.7), no gene assigned.
- Acetyl-CoA + L-Serine <-> O-Acetyl-L-serine + CoA in the cytosol. Serine O-acetyltransferase (EC 2.3.1.30), encoded by WP_077317807.1 or WP_077321414.1.
- O-Acetyl-L-serine + Hydrogen sulfide -> Acetate + L-Cysteine + H+ in the cytosol. Cysteine synthase (EC 2.5.1.65), encoded by WP_077318582.1 or WP_077320548.1.
- O-Acetyl-L-serine + Hydrogen sulfide -> Acetate + L-Cysteine in the cytosol. Cysteine synthase (EC 2.5.1.47, 2.5.1.65), encoded by WP_077317477.1.
- O-Acetyl-L-serine + Thiosulfate -> Acetate + S-Sulfo-L-cysteine in the cytosol. O-acetyl-L-serine sulfhydrylase (EC 2.5.1.47), encoded by WP_077317477.1 or WP_077319119.1 or WP_077320416.1.

Genes: WP_077319490.1, WP_077317477.1, WP_077321069.1, WP_077318582.1, WP_077320548.1, WP_077318036.1, WP_077321297.1, WP_077318978.1, WP_077317807.1, WP_077321414.1, WP_077319119.1, WP_077320416.1